# ABC transporters - Serratia grimesii
KEGG pathway sgri02010
Organism: Serratia grimesii (Prokaryotes > Bacteria > Enterobacteria > Serratia)
Derived from the reference map by orthology, which does not show that the pathway is active here.
Only part of this genome's gene assignments is listed here.
Class: Environmental Information Processing > Membrane transport

The ATP-binding cassette (ABC) transporters form one of the largest known protein families, and are widespread in bacteria, archaea, and eukaryotes. They couple ATP hydrolysis to active transport of a wide variety of substrates such as ions, sugars, lipids, sterols, peptides, proteins, and drugs. The structure of a prokaryotic ABC transporter usually consists of three components; typically two integral membrane proteins each having six transmembrane segments, two peripheral proteins that bind and hydrolyze ATP, and a periplasmic (or lipoprotein) substrate-binding protein. Many of the genes for the three components form operons as in fact observed in many bacterial and archaeal genomes. On the other hand, in a typical eukaryotic ABC transporter, the membrane spanning protein and the ATP-binding protein are fused, forming a multi-domain protein with the membrane-spanning domain (MSD) and the nucleotide-binding domain (NBD).

Interactions and regulation (reference wiring, genes placed by orthology)
  Key: -> activation, -| inhibition, => induced expression, =| repressed expression, --- binding, -+- dissociation, ..> indirect effect, -/- lost interaction, ... state change.
  Sulfate/Thiosulfate is linked to the complex of cysA_2 + cysT + cysP (relation type not given)
  Orthophosphate is linked to the complex of pstA_1/pstA_2 + pstC_1/pstC_2 + pstS_1/pstS_2 (relation type not given)
  L-Lysine/L-Arginine/L-Ornithine is linked to the complex of argT_1 + hisQ_1/hisQ_2 + hisM_1/hisM_2 + hisP (relation type not given)
  L-Glutamine is linked to the complex of glnQ_5 + glnP + glnH_3 (relation type not given)
  Orthophosphoric monoester is linked to the complex of phnC + phnE_1/phnE_2 + phnD (relation type not given)
  L-Histidine is linked to the complex of hisP + hisQ_1/hisQ_2 + hisM_1/hisM_2 + argT_2/argT_3/argT_4 (relation type not given)
  Lipopolysaccharide is linked to the complex of tagH + tagG (relation type not given)
  Taurine is linked to the complex of tauB + tauA (relation type not given)
  Alkanesulfonate is linked to the complex of ssuB_1 + ssuC_1 + ssuA (relation type not given)
  4-Amino-5-hydroxymethyl-2-methylpyrimidine/N-Formyl-4-amino-5-aminomethyl-2-methylpyrimidine is linked to ssuC_2 (relation type not given)
  L-Arginine is linked to the complex of artM_1 + artJ (relation type not given)
  L-Glutamate/L-Aspartate is linked to the complex of glnQ_4 + glnM_3 + gltK_2 + gltI (relation type not given)
  Thiamine is linked to thiQ (relation type not given)
  Fe3+ is linked to phnV_1/cysW_2/cysW_4 (relation type not given)
  Molybdate is linked to ylmA (relation type not given)
  L-Cystine is linked to the complex of artM_2 + yecS_3 + fliY_4 (relation type not given)
  Lipoprotein is linked to lolC/lolE (relation type not given)
  Putrescine is linked to the complex of ydcV_1 + potH (relation type not given)
  Lipopolysaccharide is linked to the complex of lptB_4 + lptG + lptF (relation type not given)
  Heme is linked to the complex of ccmA + ccmB (relation type not given)
  Maltose/Maltodextrin is linked to the complex of malK_1 group (malK_1, malK_2, ugpC_2, ugpC_4, ugpC_5) + malG + malF + malE (relation type not given)
  Betaine/Choline/L-Proline is linked to the complex of opuAB/proW + proX_1/proX_2/SGBXF1_00735 [proX] (relation type not given)
  Betaine/Choline/L-Proline is linked to the complex of yehX + yehW + osmF (relation type not given)
  Galactose oligosaccharide/Cyclomaltodextrin/Maltodextrin is linked to malK_1 group (relation type not given)
  L-Valine/L-Leucine/L-Isoleucine is linked to the complex of livF_1/livF_4/livF_5 + lptB_1/lptB_3/glnQ_6 + livH_1/livH_3/livH_6 + livJ_1/braC/livJ_2 (relation type not given)
  Melibiose/Raffinose/Isomaltotriose is linked to ugpC_2/ugpC_4/ugpC_5 (relation type not given)
  Mannitol/D-Sorbitol is linked to malK_1 group (relation type not given)
  D-Methionine is linked to the complex of metN_1/metN_2 + metP/metI + nlpA group (nlpA, metQ_1, metQ_2, metQ_3) (relation type not given)
  Urea is linked to the complex of livF_2/livF_3 + lptB_2 + SGBXF1_01376 [urtC] + livH_2 + amiC_1 (relation type not given)
  Sucrose/Maltose/alpha,alpha-Trehalose is linked to ugpC_2/ugpC_4/ugpC_5 (relation type not given)
  Oligopeptide is linked to the complex of oppF_2 + oppD_2 + oppC + oppB + oppA_1 group (oppA_1, mppA, oppA_2, oppA_3) (relation type not given)
  Dipeptide/Heme/5-Aminolevulinate is linked to the complex of oppF_1 + oppD_1 + dppC + dppB_1 + dppA_1/dppA_2/dppA_4 (relation type not given)
  alpha,alpha-Trehalose/Maltose is linked to the complex of malK_1/malK_2 + sugB_2 + sugA_2 (relation type not given)
  Glutathione is linked to the complex of gsiA_1 + gsiD_1 + gsiB_1 (relation type not given)
  Cellobiose is linked to the complex of ugpC_2/ugpC_4/ugpC_5 + lacG + lacF_2 + araN (relation type not given)
  alpha-1,5-L-Arabinobiose/alpha-1,5-L-Arabinotriose/alpha-1,5-L-Arabinotetraose is linked to ugpC_2/ugpC_4/ugpC_5 (relation type not given)
  Chitobiose is linked to ugpC_2/ugpC_4/ugpC_5 (relation type not given)
  Phospholipid is linked to the complex of mlaF + mlaE + mlaC + mlaD + mlaB (relation type not given)
  Vitamin B12 is linked to the complex of btuD + btuC + btuF_2 (relation type not given)
  Coelichelin/Fe-enterobactin is linked to the complex of fepB + fepD + yusV + fepG (relation type not given)
  Fe(III)hydroxamate is linked to the complex of fhuD + fhuB + fhuC_2 (relation type not given)
  D-Glucose/D-Mannose is linked to ugpC_2/ugpC_4/ugpC_5 (relation type not given)
  Zinc cation is linked to the complex of znuC_3 + znuB + znuA (relation type not given)
  Fe2+/Manganese is linked to the complex of znuC_2 + mntB_2 + mntB_3 (relation type not given)
  L-Arabinose is linked to the complex of araG + rbsC_4 + araF (relation type not given)
  Methyl beta-D-galactoside is linked to the complex of mglA_1 + mglC + mglB_1 (relation type not given)
  AI-2/D-Ribose/D-Xylose is linked to the complex of rbsC_1/rbsC_2/alsC + rbsB_1 group (rbsB_1, rbsB_2, mglB_3, SGBXF1_04031 [rbsB]) (relation type not given)
  sn-Glycerol 3-phosphate is linked to the complex of ugpC_1/ugpC_3 + araQ_1/araQ_2 + ugpB_1/ugpB_2 (relation type not given)
  myo-Inositol is linked to the complex of rbsC_3 + mglB_2/rbsB_3 (relation type not given)

Genes
  lptB_1 (SGBXF1_00247): branched-chain amino acid transport system ATP-binding protein [K01995]
  lptB_3 (SGBXF1_02579): branched-chain amino acid transport system ATP-binding protein [K01995]
  glnQ_6 (SGBXF1_03224): branched-chain amino acid transport system ATP-binding protein [K01995]
  livF_1 (SGBXF1_00248): branched-chain amino acid transport system ATP-binding protein [K01996]
  livF_4 (SGBXF1_02580): branched-chain amino acid transport system ATP-binding protein [K01996]
  livF_5 (SGBXF1_03223): branched-chain amino acid transport system ATP-binding protein [K01996]
  livH_1 (SGBXF1_00245): branched-chain amino acid transport system permease protein [K01997]
  livH_3 (SGBXF1_02577): branched-chain amino acid transport system permease protein [K01997]
  livH_6 (SGBXF1_03226): branched-chain amino acid transport system permease protein [K01997]
  livJ_1 (SGBXF1_00244): branched-chain amino acid transport system substrate-binding protein [K01999]
  braC (SGBXF1_02581): branched-chain amino acid transport system substrate-binding protein [K01999]
  livJ_2 (SGBXF1_03227): branched-chain amino acid transport system substrate-binding protein [K01999]
  opuAB (SGBXF1_00734): glycine betaine/proline transport system permease protein [K02001]
  proW (SGBXF1_03841): glycine betaine/proline transport system permease protein [K02001]
  SGBXF1_00735: glycine betaine/proline transport system substrate-binding protein [K02002]
  proX_1 (SGBXF1_03842): glycine betaine/proline transport system substrate-binding protein [K02002]
  proX_2 (SGBXF1_03843): glycine betaine/proline transport system substrate-binding protein [K02002]
  phnV_1 (SGBXF1_02562): iron(III) transport system permease protein [K02011]
  cysW_2 (SGBXF1_03146): iron(III) transport system permease protein [K02011]
  cysW_4 (SGBXF1_04049): iron(III) transport system permease protein [K02011]
  pstC_1 (SGBXF1_00029): phosphate transport system permease protein [K02037]
  pstC_2 (SGBXF1_03607): phosphate transport system permease protein [K02037]
  pstA_1 (SGBXF1_00030): phosphate transport system permease protein [K02038]
  pstA_2 (SGBXF1_03606): phosphate transport system permease protein [K02038]
  pstS_1 (SGBXF1_00028): phosphate transport system substrate-binding protein [K02040]
  pstS_2 (SGBXF1_00969): phosphate transport system substrate-binding protein [K02040]
  phnC (SGBXF1_01358): phosphonate transport system ATP-binding protein [K02041; EC 7.3.2.2]
  phnE_1 (SGBXF1_01360): phosphonate transport system permease protein [K02042]
  phnE_2 (SGBXF1_01361): phosphonate transport system permease protein [K02042]
  phnD (SGBXF1_01359): phosphonate transport system substrate-binding protein [K02044]
  cysA_2 (SGBXF1_03530): sulfate/thiosulfate transport system ATP-binding protein [K02045; EC 7.3.2.3]
  cysT (SGBXF1_03532): sulfate/thiosulfate transport system permease protein [K02046]
  cysP (SGBXF1_03533): sulfate/thiosulfate transport system substrate-binding protein [K02048]
  thiQ (SGBXF1_00668): thiamine transport system ATP-binding protein [K02062; EC 7.6.2.15]
  mlaF (SGBXF1_04306): phospholipid/cholesterol/gamma-HCH transport system ATP-binding protein [K02065]
  mlaE (SGBXF1_04305): phospholipid/cholesterol/gamma-HCH transport system permease protein [K02066]
  mlaD (SGBXF1_04304): phospholipid/cholesterol/gamma-HCH transport system substrate-binding protein [K02067]
  metN_1 (SGBXF1_01347): D-methionine transport system ATP-binding protein [K02071]
  metN_2 (SGBXF1_03862): D-methionine transport system ATP-binding protein [K02071]
  metP (SGBXF1_01346): D-methionine transport system permease protein [K02072]
  metI (SGBXF1_03863): D-methionine transport system permease protein [K02072]
  nlpA (SGBXF1_01308): D-methionine transport system substrate-binding protein [K02073]
  metQ_1 (SGBXF1_01345): D-methionine transport system substrate-binding protein [K02073]
  metQ_2 (SGBXF1_01991): D-methionine transport system substrate-binding protein [K02073]
  metQ_3 (SGBXF1_03864): D-methionine transport system substrate-binding protein [K02073]
  ccmA (SGBXF1_03454): heme exporter protein A [K02193; EC 7.6.2.5]
  ccmB (SGBXF1_03453): heme exporter protein B [K02194]
  ccmD (SGBXF1_03451): heme exporter protein D [K02196]
  fliY_4 (SGBXF1_02967): L-cystine transport system substrate-binding protein [K02424]
  bacA (SGBXF1_03956): vitamin B12/bleomycin/antimicrobial peptide transport system ATP-binding/permease protein [K02471]
  macB_1 (SGBXF1_01646): macrolide transport system ATP-binding/permease protein [K05685; EC 7.6.2.-]
  macB_2 (SGBXF1_01875): macrolide transport system ATP-binding/permease protein [K05685; EC 7.6.2.-]
  macB_3 (SGBXF1_03528): macrolide transport system ATP-binding/permease protein [K05685; EC 7.6.2.-]
  ylmA (SGBXF1_01234): molybdate transport system ATP-binding protein [K05776]
  ugpB_1 (SGBXF1_00250): sn-glycerol 3-phosphate transport system substrate-binding protein [K05813]
  ugpB_2 (SGBXF1_02426): sn-glycerol 3-phosphate transport system substrate-binding protein [K05813]
  araQ_1 (SGBXF1_00252): sn-glycerol 3-phosphate transport system permease protein [K05815]
  araQ_2 (SGBXF1_02424): sn-glycerol 3-phosphate transport system permease protein [K05815]
  ugpC_1 (SGBXF1_00253): sn-glycerol 3-phosphate transport system ATP-binding protein [K05816; EC 7.6.2.10]
  ugpC_3 (SGBXF1_02427): sn-glycerol 3-phosphate transport system ATP-binding protein [K05816; EC 7.6.2.10]
  osmF (SGBXF1_01405): osmoprotectant transport system substrate-binding protein [K05845]
  yehW (SGBXF1_01408): Putative osmoprotectant uptake system permease protein YehW [K05846]
  yehX (SGBXF1_01407): osmoprotectant transport system ATP-binding protein [K05847; EC 7.6.2.9]
  btuC (SGBXF1_02172): vitamin B12 transport system permease protein [K06073]
  btuD (SGBXF1_02174): vitamin B12 transport system ATP-binding protein [K06074; EC 7.6.2.8]
  yojI (SGBXF1_03965): multidrug/microcin transport system ATP-binding/permease protein [K06159]
  rbsD (SGBXF1_00008): D-ribose pyranase [K06726; EC 5.4.99.62]
  btuF_2 (SGBXF1_00720): vitamin B12 transport system substrate-binding protein [K06858]
  lptB_4 (SGBXF1_04312): lipopolysaccharide export system ATP-binding protein [K06861; EC 7.5.2.5]
  lptF (SGBXF1_00510): lipopolysaccharide export system permease protein [K07091]
  mlaB (SGBXF1_04302): phospholipid transport system transporter-binding protein [K07122]
  mlaC (SGBXF1_04303): phospholipid transport system substrate-binding protein [K07323]
  tagG (SGBXF1_01575): homopolymeric O-antigen transport system permease protein [K09690]
  tagH (SGBXF1_01576): homopolymeric O-antigen transport system ATP-binding protein [K09691; EC 7.5.2.14]
  lolC (SGBXF1_02031): lipoprotein-releasing system permease protein [K09808]
  lolE (SGBXF1_02033): lipoprotein-releasing system permease protein [K09808]
  ftsX (SGBXF1_00239): cell division transport system permease protein [K09811]
  ftsE (SGBXF1_00238): cell division transport system ATP-binding protein [K09812]
  znuA (SGBXF1_02822): zinc transport system substrate-binding protein [K09815]
  znuB (SGBXF1_02824): zinc transport system permease protein [K09816]
  znuC_3 (SGBXF1_02823): zinc transport system ATP-binding protein [K09817; EC 7.2.2.20]
  artJ (SGBXF1_01626): arginine transport system substrate-binding protein [K09996]
  artM_1 (SGBXF1_01627): arginine transport system permease protein [K09998]
  gltI (SGBXF1_01141): glutamate/aspartate transport system substrate-binding protein [K10001]
  gltK_2 (SGBXF1_01139): glutamate/aspartate transport system permease protein [K10002]
  glnM_3 (SGBXF1_01140): glutamate/aspartate transport system permease protein [K10003]
  glnQ_4 (SGBXF1_01138): glutamate/aspartate transport system ATP-binding protein [K10004; EC 7.4.2.1]
  yecS_3 (SGBXF1_02966): L-cystine transport system permease protein [K10009]
  artM_2 (SGBXF1_02965): L-cystine transport system ATP-binding protein [K10010; EC 7.4.2.1]
  argT_1 (SGBXF1_01318): lysine/arginine/ornithine transport system substrate-binding protein [K10013]
  argT_2 (SGBXF1_02418): histidine transport system substrate-binding protein [K10014]
  argT_3 (SGBXF1_03244): histidine transport system substrate-binding protein [K10014]
  argT_4 (SGBXF1_03391): histidine transport system substrate-binding protein [K10014]
  hisM_1 (SGBXF1_02420): histidine transport system permease protein [K10015]
  hisM_2 (SGBXF1_03389): histidine transport system permease protein [K10015]
  hisQ_1 (SGBXF1_02419): histidine transport system permease protein [K10016]
  hisQ_2 (SGBXF1_03390): histidine transport system permease protein [K10016]
  hisP (SGBXF1_03388): histidine transport system ATP-binding protein [K10017; EC 7.4.2.1]
  glnH_3 (SGBXF1_01444): glutamine transport system substrate-binding protein [K10036]
  glnP (SGBXF1_01443): glutamine transport system permease protein [K10037]
  glnQ_5 (SGBXF1_01442): glutamine transport system ATP-binding protein [K10038; EC 7.4.2.1]
  malE (SGBXF1_04418): maltose/maltodextrin transport system substrate-binding protein [K10108]
  malF (SGBXF1_04419): maltose/maltodextrin transport system permease protein [K10109]
  malG (SGBXF1_04420): maltose/maltodextrin transport system permease protein [K10110]
  malK_1 (SGBXF1_02539): multiple sugar transport system ATP-binding protein [K10111; EC 7.5.2.-]
  malK_2 (SGBXF1_04416): multiple sugar transport system ATP-binding protein [K10111; EC 7.5.2.-]
  ugpC_2 (SGBXF1_02329): multiple sugar transport system ATP-binding protein [K10112; EC 7.5.2.-]
  ugpC_4 (SGBXF1_02602): multiple sugar transport system ATP-binding protein [K10112; EC 7.5.2.-]
  ugpC_5 (SGBXF1_02900): multiple sugar transport system ATP-binding protein [K10112; EC 7.5.2.-]
  sugA_2 (SGBXF1_02542): trehalose/maltose transport system permease protein [K10237]
  sugB_2 (SGBXF1_02541): trehalose/maltose transport system permease protein [K10238]
  araN (SGBXF1_02896): cellobiose transport system substrate-binding protein [K10240]
  lacF_2 (SGBXF1_02897): cellobiose transport system permease protein [K10241]
  lacG (SGBXF1_02898): cellobiose transport system permease protein [K10242]
  rbsB_1 (SGBXF1_00005): ribose transport system substrate-binding protein [K10439]
  rbsB_2 (SGBXF1_00958): ribose transport system substrate-binding protein [K10439]
  mglB_3 (SGBXF1_02411): ribose transport system substrate-binding protein [K10439]
  SGBXF1_04031: ribose transport system substrate-binding protein [K10439]
  rbsC_1 (SGBXF1_00006): ribose transport system permease protein [K10440]
  rbsC_2 (SGBXF1_00957): ribose transport system permease protein [K10440]
  alsC (SGBXF1_04030): ribose transport system permease protein [K10440]
  araF (SGBXF1_02278): L-arabinose transport system substrate-binding protein [K10537]
  rbsC_4 (SGBXF1_02280): L-arabinose transport system permease protein [K10538]
  araG (SGBXF1_02279): L-arabinose transport system ATP-binding protein [K10539; EC 7.5.2.12]
  mglB_1 (SGBXF1_01529): methyl-galactoside transport system substrate-binding protein [K10540]
  mglC (SGBXF1_01531): methyl-galactoside transport system permease protein [K10541]
  mglA_1 (SGBXF1_01530): methyl-galactoside transport system ATP-binding protein [K10542; EC 7.5.2.11]
  oppF_2 (SGBXF1_02738): oligopeptide transport system ATP-binding protein [K10823]
  fhuC_2 (SGBXF1_04078): ferric hydroxamate transport system ATP-binding protein [K10829; EC 7.2.2.16]
  tauB (SGBXF1_04511): taurine transport system ATP-binding protein [K10831; EC 7.6.2.7]
  ydcV_1 (SGBXF1_01623): putrescine transport system permease protein [K11074]
  potH (SGBXF1_01622): putrescine transport system permease protein [K11075]
  mntB_3 (SGBXF1_02151): manganese/iron transport system permease protein [K11605]
  mntB_2 (SGBXF1_02150): manganese/iron transport system permease protein [K11606]
  znuC_2 (SGBXF1_02152): manganese/iron transport system ATP-binding protein [K11607]
  lptG (SGBXF1_00511): lipopolysaccharide export system permease protein [K11720]
  amiC_1 (SGBXF1_01374): urea transport system substrate-binding protein [K11959]
  livH_2 (SGBXF1_01375): urea transport system permease protein [K11960]
  SGBXF1_01376: leucine/isoleucine/valine transporter permease subunit [K11961]
  lptB_2 (SGBXF1_01377): urea transport system ATP-binding protein [K11962]
  livF_2 (SGBXF1_01257): urea transport system ATP-binding protein [K11963]
  livF_3 (SGBXF1_01378): urea transport system ATP-binding protein [K11963]
  dppA_1 (SGBXF1_00149): dipeptide transport system substrate-binding protein [K12368]
  dppA_2 (SGBXF1_00895): dipeptide transport system substrate-binding protein [K12368]
  dppA_4 (SGBXF1_03507): dipeptide transport system substrate-binding protein [K12368]
  dppB_1 (SGBXF1_00150): dipeptide transport system permease protein [K12369]
  dppC (SGBXF1_00151): dipeptide transport system permease protein [K12370]
  oppD_1 (SGBXF1_00152): dipeptide transport system ATP-binding protein [K12371]
  oppF_1 (SGBXF1_00153): dipeptide transport system ATP-binding protein [K12372]
  prsD (SGBXF1_01559): ATP-binding cassette, subfamily C, type I secretion system permease/ATPase [K12536]
  gsiB_1 (SGBXF1_01516): glutathione transport system substrate-binding protein [K13889]
  gsiD_1 (SGBXF1_01518): glutathione transport system permease protein [K13891]
  gsiA_1 (SGBXF1_01515): glutathione transport system ATP-binding protein [K13892]
  yejB (SGBXF1_03287): microcin C transport system permease protein [K13894]
  yejE (SGBXF1_03288): microcin C transport system permease protein [K13895]
  gsiA_4 (SGBXF1_03289): microcin C transport system ATP-binding protein [K13896]
  tauA (SGBXF1_04512): taurine transport system substrate-binding protein [K15551]
  ssuA (SGBXF1_01703): sulfonate transport system substrate-binding protein [K15553]
  ssuC_1 (SGBXF1_01701): sulfonate transport system permease protein [K15554]
  ssuB_1 (SGBXF1_01700): sulfonate transport system ATP-binding protein [K15555; EC 7.6.2.14]
  oppA_1 (SGBXF1_02556): oligopeptide transport system substrate-binding protein [K15580]
  mppA (SGBXF1_02658): oligopeptide transport system substrate-binding protein [K15580]
  oppA_2 (SGBXF1_02742): oligopeptide transport system substrate-binding protein [K15580]
  oppA_3 (SGBXF1_02743): oligopeptide transport system substrate-binding protein [K15580]
  oppB (SGBXF1_02741): oligopeptide transport system permease protein [K15581]
  oppC (SGBXF1_02740): oligopeptide transport system permease protein [K15582]
  oppD_2 (SGBXF1_02739): oligopeptide transport system ATP-binding protein [K15583]
  ssuC_2 (SGBXF1_03154): putative hydroxymethylpyrimidine transport system permease protein [K15599]
  msbA_1 (SGBXF1_01652): ATP-binding cassette, subfamily C, bacterial CydC [K16012]
  cydD (SGBXF1_01653): ATP-binding cassette, subfamily C, bacterial CydD [K16013]
  mglB_2 (SGBXF1_01983): inositol transport system substrate-binding protein [K17213]
  rbsB_3 (SGBXF1_01986): inositol transport system substrate-binding protein [K17213]
  rbsC_3 (SGBXF1_01985): inositol transport system permease protein [K17214]
  yheI (SGBXF1_01026): ATP-binding cassette, subfamily B, multidrug efflux pump [K18889]
  mdlB (SGBXF1_01027): ATP-binding cassette, subfamily B, multidrug efflux pump [K18890]
  dppA_3 (SGBXF1_02675): cationic peptide transport system substrate-binding protein [K19226]
  sapB (SGBXF1_02676): cationic peptide transport system permease protein [K19227]
  sapC (SGBXF1_02677): cationic peptide transport system permease protein [K19228]
  ddpD_2 (SGBXF1_02678): cationic peptide transport system ATP-binding protein [K19229]
  gsiA_2 (SGBXF1_02679): cationic peptide transport system ATP-binding protein [K19230]
  sbp_2 (SGBXF1_04713): sulfate/thiosulfate transport system substrate-binding protein [K23163]
  fepB (SGBXF1_03498): ferric enterobactin transport system substrate-binding protein [K23185]
  fepD (SGBXF1_03500): iron-siderophore transport system permease protein [K23186]
  fepG (SGBXF1_03501): iron-siderophore transport system permease protein [K23187]
  yusV (SGBXF1_03502): iron-siderophore transport system ATP-binding protein [K23188; EC 7.2.2.17, 7.2.2.-]
  fhuD (SGBXF1_04077): ferric hydroxamate transport system substrate-binding protein [K23227]
  fhuB (SGBXF1_04076): ferric hydroxamate transport system permease protein [K23228]
